# RNA processing > organelle machinery > RNA modification > C-to-U RNA editing > PPR-type RNA editing factor activities > RNA editing factor (MEF29)

Organism: Pisum sativum
Source: MapMan bin assignment (PLAZA 5.0)

Genes assigned to this bin (1):
- Psat7g006360

Identifier: 16.11.3.3.4.22
Parent bin: RNA processing > organelle machinery > RNA modification > C-to-U RNA editing > PPR-type RNA editing factor activities
